A KEGG organism pathway
Organism: Sordaria macrospora (Eukaryotes > Fungi > Ascomycetes > Sordariomycetes)
Projected from a reference pathway through KEGG orthologs, so not all of it need apply to this organism.

Reaction sequence 1:
Step 1: Acetyl-CoA + Oxaloacetate <=> Citrate. Citrate + CoA <=> Acetyl-CoA + H2O + Oxaloacetate (R00351, EC 2.3.3.1). Catalysed by citrate synthase: SMAC_02401, SMAC_05990.
Step 2: Citrate <=> cis-Aconitate. Citrate <=> cis-Aconitate + H2O (R01325, EC 4.2.1.3). Catalysed by aconitate hydratase: SMAC_03518.
Step 3: cis-Aconitate <=> Isocitrate. Isocitrate <=> cis-Aconitate + H2O (R01900, EC 4.2.1.3). Catalysed by aconitate hydratase: SMAC_03518.
Step 4: Isocitrate => Glyoxylate. Isocitrate <=> Succinate + Glyoxylate (R00479, EC 4.1.3.1). Catalysed by isocitrate/methylisocitrate lyase: SMAC_04370, SMAC_05989.
Step 5: Acetyl-CoA + Glyoxylate <=> (S)-Malate. (S)-Malate + CoA <=> Acetyl-CoA + H2O + Glyoxylate (R00472, EC 2.3.3.9). Catalysed by malate synthase: SMAC_05223.
Step 6: (S)-Malate <=> Oxaloacetate. (S)-Malate + NAD+ <=> Oxaloacetate + NADH + H+ (R00342, EC 1.1.1.37). Catalysed by malate dehydrogenase: SMAC_08400, SMAC_07106.

Reaction sequence 2 (genes listed for only part of it):
Step 1: D-Ribulose 1,5-bisphosphate => 2-Phosphoglycolate + 3-Phospho-D-glycerate. Reaction R03140. No gene is listed for this step.
Step 2: 2-Phosphoglycolate => Glycolate. Reaction R01334. No gene is listed for this step.
Step 3: Glycolate + Oxygen <=> Glyoxylate + Hydrogen peroxide. Reaction R00475. No gene is listed for this step.
Step 4: Hydrogen peroxide => Oxygen. 2 Hydrogen peroxide <=> Oxygen + 2 H2O (R00009, EC 1.11.1.6). Catalysed by catalase: putative_cat3 (SMAC_06468), SMAC_07888, putative_cat1 (SMAC_04557), SMAC_05719.
Step 5: From the product of step 3: Glyoxylate + L-Glutamate => 2-Oxoglutarate + Glycine. Glycine + 2-Oxoglutarate <=> Glyoxylate + L-Glutamate (R00372, EC 2.6.1.44). Catalysed by alanine-glyoxylate transaminase / serine-glyoxylate transaminase / serine-pyruvate transaminase: SMAC_02504.
  Alternative to step 5: Glyoxylate => Glycine. L-Alanine + Glyoxylate <=> Pyruvate + Glycine (R00369, EC 2.6.1.44). Catalysed by alanine-glyoxylate transaminase / serine-glyoxylate transaminase / serine-pyruvate transaminase: SMAC_02504.
Step 6: Glycine => L-Serine. 5,10-Methylenetetrahydrofolate + Glycine + H2O <=> Tetrahydrofolate + L-Serine (R00945, EC 2.1.2.1). Catalysed by glycine hydroxymethyltransferase: SMAC_03713, SMAC_07643.
Step 7: L-Serine + Glyoxylate <=> Hydroxypyruvate + Glycine (R00588, EC 2.6.1.45). Catalysed by alanine-glyoxylate transaminase / serine-glyoxylate transaminase / serine-pyruvate transaminase: SMAC_02504.
Step 8: Hydroxypyruvate => D-Glycerate. D-Glycerate + NAD+ <=> Hydroxypyruvate + NADH + H+ (R01388, EC 1.1.1.26). Catalysed by glyoxylate reductase: SMAC_03031.
Step 9: D-Glycerate => 3-Phospho-D-glycerate. ATP + D-Glycerate <=> ADP + 3-Phospho-D-glycerate (R01514, EC 2.7.1.31). Catalysed by D-glycerate 3-kinase: SMAC_09270.
Step 10: From the product of step 7: Glycine => Ammonia. Glycine + Tetrahydrofolate + NAD+ <=> 5,10-Methylenetetrahydrofolate + Ammonia + CO2 + NADH + H+ (R01221, EC 1.4.1.27). Catalysed by glycine cleavage system P protein (glycine dehydrogenase): SMAC_05995; dihydrolipoyl dehydrogenase: SMAC_08297; glycine cleavage system T protein (aminomethyltransferase): SMAC_04291; glycine cleavage system H protein: SMAC_07976.

Further reactions:
  Acetyl-CoA => Acetoacetyl-CoA. 2 Acetyl-CoA <=> CoA + Acetoacetyl-CoA (R00238, EC 2.3.1.9). Catalysed by acetyl-CoA C-acetyltransferase: SMAC_05789, SMAC_04779.
  Formate <=> CO2. Formate + NAD+ <=> H+ + CO2 + NADH (R00519, EC 1.17.1.9). Catalysed by formate dehydrogenase: SMAC_02657.
  Oxalate => Oxalyl-CoA. ATP + Oxalate + CoA <=> AMP + Diphosphate + Oxalyl-CoA (R01558, EC 6.2.1.8). Catalysed by oxalate---CoA ligase: SMAC_05543.
  Glycolate <=> Glyoxylate. Glycolate + NAD+ <=> Glyoxylate + NADH + H+ (R00717, EC 1.1.1.26). Catalysed by glyoxylate reductase: SMAC_03031.
  L-Glutamate => L-Glutamine. ATP + L-Glutamate + Ammonia <=> ADP + Orthophosphate + L-Glutamine (R00253, EC 6.3.1.2). Catalysed by glutamine synthetase: SMAC_06609, SMAC_09041, SMAC_05987.
  Acetate => Acetyl-CoA. ATP + Acetate + CoA <=> AMP + Diphosphate + Acetyl-CoA (R00235, EC 6.2.1.1). Catalysed by acetyl-CoA synthetase: SMAC_04207.
  4-Hydroxy-2-oxoglutarate <=> Pyruvate + Glyoxylate (R00470, EC 4.1.3.16). Catalysed by 4-hydroxy-2-oxoglutarate aldolase: SMAC_07903, SMAC_03823.
  N-Formylderivatives => Formate. Formamide + H2O <=> Formate + Ammonia (R00524, EC 3.5.1.49). Catalysed by formamidase: SMAC_03522.
  N-Formylderivatives => Formate. 10-Formyltetrahydrofolate + H2O <=> Formate + Tetrahydrofolate (R00944, EC 3.5.1.10). Catalysed by formyltetrahydrofolate deformylase: SMAC_08524.

This pathway is Glyoxylate and dicarboxylate metabolism - Sordaria macrospora.
KEGG pathway smp00630
Class: Metabolism > Carbohydrate metabolism

Modules complete in this genome:
  Glyoxylate cycle (M00012)
  Glycine cleavage system (M00621)
